Organism: Elaeis guineensis
Source: MapMan bin assignment (PLAZA 5.0)

Genes assigned to this bin (3):
- p5.00_sc00131_p0014
- p5.00_sc00037_p0128
- p5.00_sc00002_p0114

MapMan bin: Solute transport > porins > outer membrane porin (OEP40)
Identifier: 24.4.6
Parent bin: Solute transport > porins
